GTP Degradation and Molybdenum Cofactor Biosynthesis (SMP0457594)

Organism: Methylibium sp. Pch-M
Category: Metabolite Pathway / Metabolic
Propagated by homology from SMP0001902

Reactions among these elements
1. 7,8-Dihydroneopterin => Glycolaldehyde + 6-hydroxymethyl-7,8-dihydropterin; catalyst: dihydroneopterin aldolase
2. Guanosine triphosphate + Water => Formic acid + Hydrogen Ion + 7,8-dihydroneopterin 3'-triphosphate; catalyst: GTP cyclohydrolase I
3. Molybdopterin + Adenosine triphosphate + Hydrogen Ion => Pyrophosphate + Adenylyl-molybdopterin; catalyst: molybdopterin adenylyltransferase
4. Adenylyl-molybdopterin + Hydrogen Ion + Molybdate => Adenosine monophosphate + Water + molybdenum cofactor; catalyst: molybdopterin molybdenumtransferase

Proteins
GTP cyclohydrolase I; Dihydroneopterin aldolase; 2-amino-4-hydroxy-6-hydroxymethyldihydropteridine pyrophosphokinase; GTP 3',8-cyclase; Molybdopterin synthase sulfur carrier subunit; Molybdopterin synthase catalytic subunit; Molybdopterin adenylyltransferase; Molybdopterin molybdenumtransferase

Genes in the diagram
C1M51_03065, C1M51_03080, C1M51_15075, folK, moaA, C1M51_00480, C1M51_00470, C1M51_03940, C1M51_16195, C1M51_14100

Compounds and other labels in the diagram
(2-amino-4-hydroxy-7,8-dihydropteridin-6-yl)methyl diphosphate; 6-hydroxymethyl-7,8-dihydropterin; 7,8-Dihydroneopterin; 7,8-dihydroneopterin 3'-phosphate; 7,8-dihydroneopterin 3'-triphosphate; Adenosine monophosphate; Adenosine triphosphate; Adenylyl-molybdopterin; Cyclic pyranopterin monophosphate; Cytidine triphosphate; Cytidylyl molybdenum cofactor; Dihydroneopterin triphosphate; Formic acid; Glycolaldehyde; Guanine; Guanosine triphosphate; Hydrogen Ion; Magnesium; Molybdate; molybdenum cofactor; Molybdopterin; Phosphate; Protein; Pyrophosphate; thiocarboxylated small subunit of molybdopterin synthase; Water

Summary
GTP, produced in the nucleotide de novo biosyntheis pathway, interacts with a water molecule through a GTP cyclohydrolase resulting in a formate, hydrogen ion and a 7,8-dihydroneopterin 3'-triphosphate. The latter compound interacts with a water molecule through a dihydroneopterin triphosphate pyrophosphohydrolase resulting in the release of a pyrophosphate, a hydrogen ion and a 7,8-dihydroneopterin 3'-phosphate. The latter compound interacts with water spontaneously resulting in the release of a phosphate and a 7,8 dihydroneopterin. The latter compound interacts with a dihydroneopterin aldolase resulting in the release of a glycolaldehyde and a 6-hydroxymethyl-7,8-dihydropterin. This compound then is then diphosphorylated by reacting with a ATP driven 6-hydroxymethyl-7,8-dihydropterin pyrophosphokinase resulting in the release of a hydrogen ion, an AMP and 6-hydroxymethyl-7,8-dihydropterin diphosphate. GTP interacts with a cyclic pyranopterin monophosphate synthase resulting in the release of a diphosphate and a cyclic pyranopterin phosphate. The latter compound interacts with a thiocarboxylated small subunit of molybdopterin synthase (a protein) and a water molecule through a molybdopterin synthase resulting in the release of 4 hydrogen ions, 2 small subunits of molybdopterin synthase and a molybdopterin. The molybdopterin interacts with an ATP and a hydrogen ion through a molybdopterin adenylyltransferase resulting in the release of a diphosphate and a molybdopterin adenine dinucleotide. The latter compound is then metabolized by a hydrogen ion and a molybdate through a molybdopterin molybdenumtransferase resulting in the release of an AMP, a water molecule and a molybdopterin cofactor. The molybdopterin cofactor can procede to the guanylyl molybdenum cofactor biosynthesis pathway or it can be metabolized into a cytidylyl molybdenum cofactor by interacting with a CTP and a hydrogen ion through a molybdenym cofactor cytidylyltransferase resulting in the release of a pyrophosphate and a cytidyllyl molybdenum cofactor